Bostr.12659s0135 targets
Boechera stricta, PlantRegMap

Method: promoter motif matches that lie in conserved elements or pass the FunTFBS conservation filter

Targets with a functional binding site (FunTFBS) (413):
Bostr.0124s0048, Bostr.0124s0052, Bostr.0124s0066, Bostr.0124s0181, Bostr.0556s0056, Bostr.0556s0101, Bostr.0556s0127, Bostr.0556s0185, Bostr.0556s0313, Bostr.0556s0314, Bostr.0556s0320, Bostr.0556s0327, Bostr.0556s0367, Bostr.0556s0422, Bostr.0556s0444, Bostr.0556s0523, Bostr.0556s0705, Bostr.0568s0039, Bostr.0568s0040, Bostr.0568s0144, Bostr.0568s0154, Bostr.0568s0171, Bostr.0568s0196, Bostr.0568s0270, Bostr.0568s0274,
Bostr.0568s0277, Bostr.0568s0333, Bostr.0568s0335, Bostr.0568s0453, Bostr.0568s0467, Bostr.0568s0496, Bostr.0568s0526, Bostr.0597s0015, Bostr.0597s0049, Bostr.0597s0103, Bostr.0597s0111, Bostr.0597s0171, Bostr.0597s0176, Bostr.0697s0054, Bostr.0697s0069, Bostr.0697s0071, Bostr.10040s0085, Bostr.10040s0205, Bostr.10040s0212, Bostr.10040s0213, Bostr.10040s0233, Bostr.10040s0249, Bostr.10064s0004, Bostr.10064s0046, Bostr.10064s0047,
Bostr.10199s0128, Bostr.10273s0093, Bostr.10273s0109, Bostr.10273s0152, Bostr.10273s0294, Bostr.10273s0296, Bostr.10273s0343, Bostr.10273s0431, Bostr.10273s0459, Bostr.10273s0462, Bostr.10689s0027, Bostr.10689s0042, Bostr.10689s0064, Bostr.11793s0061, Bostr.11793s0103, Bostr.12302s0007, Bostr.12659s0028, Bostr.12659s0113, Bostr.12659s0219, Bostr.12659s0366, Bostr.12659s0373, Bostr.12659s0374, Bostr.13083s0047, Bostr.13129s0050, Bostr.13129s0059,
Bostr.13129s0093, Bostr.13129s0343, Bostr.13129s0374, Bostr.13129s0403, Bostr.13129s0404, Bostr.13129s0448, Bostr.13129s0472, Bostr.13158s0282, Bostr.13158s0359, Bostr.13175s0029, Bostr.13175s0035, Bostr.13208s0005, Bostr.13208s0045, Bostr.13404s0004, Bostr.13671s0052, Bostr.13671s0071, Bostr.13671s0075, Bostr.13671s0104, Bostr.13671s0368, Bostr.13671s0387, Bostr.13671s0456, Bostr.13671s0457, Bostr.1460s0029, Bostr.1460s0031, Bostr.15654s0011,
Bostr.15654s0012, Bostr.15697s0179, Bostr.15697s0218, Bostr.15697s0254, Bostr.15697s0382, Bostr.15697s0443, Bostr.15774s0083, Bostr.15774s0126, Bostr.15774s0229, Bostr.15774s0331, Bostr.1601s0004, Bostr.17584s0010, Bostr.1774s0016, Bostr.17775s0029, Bostr.18351s0034, Bostr.18351s0156, Bostr.18351s0179, Bostr.18351s0276, Bostr.18351s0308, Bostr.18351s0331, Bostr.18351s0333, Bostr.18473s0075, Bostr.18473s0260, Bostr.18473s0270, Bostr.18473s0348,
Bostr.19046s0035, Bostr.19424s0077, Bostr.19424s0120, Bostr.19424s0186, Bostr.19424s0273, Bostr.19424s0417, Bostr.19424s0622, Bostr.19424s0684, Bostr.19424s0685, Bostr.19424s0697, Bostr.19424s0776, Bostr.19424s0955, Bostr.19424s0957, Bostr.19424s0990, Bostr.19424s0991, Bostr.19424s0995, Bostr.19424s1010, Bostr.19424s1011, Bostr.19424s1088, Bostr.19424s1092, Bostr.19427s0061, Bostr.20055s0066, Bostr.20055s0096, Bostr.20129s0023, Bostr.20129s0024,
Bostr.20129s0051, Bostr.20129s0052, Bostr.20129s0095, Bostr.20129s0152, Bostr.20129s0191, Bostr.20129s0195, Bostr.20129s0390, Bostr.20129s0458, Bostr.20129s0538, Bostr.20129s0541, Bostr.20332s0005, Bostr.20903s0008, Bostr.20903s0009, Bostr.20903s0010, Bostr.20903s0166, Bostr.2128s0132, Bostr.21942s0016, Bostr.22157s0027, Bostr.22157s0106, Bostr.22157s0118, Bostr.22157s0177, Bostr.22252s0105, Bostr.22252s0131, Bostr.22252s0189, Bostr.22252s0197,
Bostr.22252s0302, Bostr.22252s0322, Bostr.22252s0348, Bostr.22495s0006, Bostr.23794s0116, Bostr.23794s0206, Bostr.23794s0218, Bostr.23794s0239, Bostr.23794s0266, Bostr.23794s0319, Bostr.23794s0352, Bostr.23794s0353, Bostr.23794s0360, Bostr.23794s0474, Bostr.23794s0476, Bostr.23794s0502, Bostr.23794s0528, Bostr.23794s0531, Bostr.23794s0681, Bostr.23794s0693, Bostr.23794s0762, Bostr.23794s0831, Bostr.23794s0855, Bostr.2392s0060, Bostr.23997s0022,
Bostr.23997s0023, Bostr.24399s0014, Bostr.24399s0043, Bostr.24513s0224, Bostr.24561s0001, Bostr.25219s0061, Bostr.25219s0062, Bostr.25219s0157, Bostr.25219s0238, Bostr.25219s0239, Bostr.25219s0265, Bostr.25219s0276, Bostr.25219s0319, Bostr.25219s0336, Bostr.25219s0337, Bostr.25219s0378, Bostr.25219s0379, Bostr.25219s0393, Bostr.25219s0394, Bostr.25219s0395, Bostr.25463s0149, Bostr.25463s0156, Bostr.25463s0247, Bostr.25542s0007, Bostr.25542s0017,
Bostr.25542s0084, Bostr.25542s0160, Bostr.25542s0200, Bostr.25542s0210, Bostr.2570s0095, Bostr.2570s0123, Bostr.2570s0175, Bostr.2570s0188, Bostr.2570s0201, Bostr.2570s0231, Bostr.2570s0287, Bostr.2590s0001, Bostr.25993s0003, Bostr.25993s0064, Bostr.25993s0154, Bostr.25993s0174, Bostr.25993s0223, Bostr.25993s0224, Bostr.25993s0243, Bostr.25993s0256, Bostr.25993s0273, Bostr.25993s0461, Bostr.25993s0506, Bostr.25993s0510, Bostr.25993s0547,
Bostr.26326s0175, Bostr.26527s0097, Bostr.26527s0302, Bostr.26527s0345, Bostr.26527s0356, Bostr.26527s0373, Bostr.26527s0386, Bostr.26675s0035, Bostr.26675s0042, Bostr.26675s0141, Bostr.26675s0177, Bostr.26675s0249, Bostr.26675s0318, Bostr.26675s0415, Bostr.26689s0001, Bostr.26833s0015, Bostr.26833s0088, Bostr.26833s0105, Bostr.26833s0153, Bostr.26833s0262, Bostr.26833s0263, Bostr.26833s0388, Bostr.26833s0406, Bostr.26833s0427, Bostr.26833s0428,
Bostr.26833s0446, Bostr.26833s0498, Bostr.26833s0650, Bostr.26833s0833, Bostr.26833s0891, Bostr.26833s0974, Bostr.26959s0165, Bostr.26959s0205, Bostr.27991s0013, Bostr.27991s0047, Bostr.27991s0076, Bostr.27991s0100, Bostr.28243s0014, Bostr.28243s0032, Bostr.2902s0028, Bostr.2902s0043, Bostr.2902s0137, Bostr.2902s0200, Bostr.2902s0218, Bostr.2902s0257, Bostr.2902s0336, Bostr.2902s0352, Bostr.29044s0055, Bostr.29223s0110, Bostr.29223s0112,
Bostr.29223s0175, Bostr.29344s0001, Bostr.29514s0002, Bostr.29827s0034, Bostr.29827s0054, Bostr.29827s0075, Bostr.29827s0268, Bostr.29827s0274, Bostr.2983s0042, Bostr.2983s0088, Bostr.2983s0170, Bostr.30057s0045, Bostr.30057s0082, Bostr.30275s0023, Bostr.30275s0089, Bostr.30275s0155, Bostr.30275s0162, Bostr.30275s0169, Bostr.30275s0196, Bostr.30275s0240, Bostr.30275s0321, Bostr.30275s0322, Bostr.30275s0440, Bostr.30275s0481, Bostr.3148s0043,
Bostr.3148s0124, Bostr.3148s0139, Bostr.3148s0267, Bostr.3288s0052, Bostr.3288s0053, Bostr.3288s0073, Bostr.3359s0044, Bostr.3640s0005, Bostr.3640s0006, Bostr.3640s0015, Bostr.3640s0016, Bostr.3640s0093, Bostr.3751s0011, Bostr.3751s0020, Bostr.3877s0059, Bostr.5022s0036, Bostr.5022s0099, Bostr.5325s0072, Bostr.5763s0031, Bostr.6192s0002, Bostr.6251s0103, Bostr.6758s0024, Bostr.6758s0075, Bostr.6864s0229, Bostr.7128s0015,
Bostr.7128s0044, Bostr.7128s0045, Bostr.7128s0137, Bostr.7128s0138, Bostr.7128s0208, Bostr.7128s0209, Bostr.7128s0218, Bostr.7128s0219, Bostr.7128s0334, Bostr.7128s0385, Bostr.7128s0440, Bostr.7128s0457, Bostr.7128s0496, Bostr.7128s0606, Bostr.7128s0607, Bostr.7128s0611, Bostr.7128s0612, Bostr.7128s0648, Bostr.7200s0143, Bostr.7305s0021, Bostr.7305s0073, Bostr.7867s0025, Bostr.7867s0029, Bostr.7867s0065, Bostr.7867s0232,
Bostr.7867s0290, Bostr.7867s0326, Bostr.7867s0366, Bostr.7867s0418, Bostr.7867s0449, Bostr.7867s0601, Bostr.7867s0608, Bostr.7867s0707, Bostr.7867s0715, Bostr.7867s0786, Bostr.7867s0787, Bostr.7867s0828, Bostr.7867s0859, Bostr.7867s0891, Bostr.7867s0941, Bostr.7867s0956, Bostr.7867s0959, Bostr.7867s0973, Bostr.7867s1108, Bostr.7867s1154, Bostr.7867s1193, Bostr.7867s1251, Bostr.7867s1283, Bostr.7867s1299, Bostr.7867s1362,
Bostr.7867s1389, Bostr.7867s1468, Bostr.7867s1469, Bostr.7867s1499, Bostr.7903s0007, Bostr.7903s0044, Bostr.8819s0176, Bostr.8819s0177, Bostr.9081s0005, Bostr.9345s0001, Bostr.9345s0035, Bostr.9345s0057, Bostr.9638s0033

Targets with a motif in a conserved element (952):
Bostr.0124s0038, Bostr.0124s0059, Bostr.0124s0118, Bostr.0124s0172, Bostr.0124s0173, Bostr.0124s0174, Bostr.0142s0003, Bostr.0556s0008, Bostr.0556s0106, Bostr.0556s0131, Bostr.0556s0137, Bostr.0556s0139, Bostr.0556s0182, Bostr.0556s0258, Bostr.0556s0331, Bostr.0556s0375, Bostr.0556s0414, Bostr.0556s0478, Bostr.0556s0585, Bostr.0556s0718, Bostr.0556s0742, Bostr.0568s0011, Bostr.0568s0015, Bostr.0568s0024, Bostr.0568s0036,
Bostr.0568s0068, Bostr.0568s0139, Bostr.0568s0147, Bostr.0568s0149, Bostr.0568s0182, Bostr.0568s0183, Bostr.0568s0244, Bostr.0568s0254, Bostr.0568s0260, Bostr.0568s0265, Bostr.0568s0267, Bostr.0568s0322, Bostr.0568s0373, Bostr.0568s0416, Bostr.0568s0417, Bostr.0568s0463, Bostr.0568s0464, Bostr.0568s0477, Bostr.0568s0478, Bostr.0568s0501, Bostr.0568s0509, Bostr.0568s0521, Bostr.0568s0531, Bostr.0568s0541, Bostr.0597s0043,
Bostr.0597s0098, Bostr.0597s0100, Bostr.0597s0110, Bostr.0597s0114, Bostr.0597s0122, Bostr.0597s0133, Bostr.0597s0175, Bostr.0597s0184, Bostr.0697s0010, Bostr.0697s0021, Bostr.0697s0077, Bostr.0697s0120, Bostr.0697s0133, Bostr.0899s0002, Bostr.10040s0012, Bostr.10040s0013, Bostr.10040s0059, Bostr.10040s0179, Bostr.10040s0196, Bostr.10040s0216, Bostr.10040s0241, Bostr.10040s0287, Bostr.10040s0297, Bostr.10040s0298, Bostr.10040s0299,
Bostr.10058s0037, Bostr.10064s0006, Bostr.10064s0011, Bostr.10089s0017, Bostr.10089s0033, Bostr.10199s0077, Bostr.10199s0109, Bostr.10199s0118, Bostr.10199s0133, Bostr.10199s0138, Bostr.10199s0140, Bostr.10199s0163, Bostr.10273s0046, Bostr.10273s0154, Bostr.10273s0215, Bostr.10273s0216, Bostr.10273s0224, Bostr.10273s0225, Bostr.10273s0293, Bostr.10273s0360, Bostr.10273s0368, Bostr.10273s0476, Bostr.1040s0017, Bostr.1040s0047, Bostr.10689s0008,
Bostr.10689s0022, Bostr.10689s0078, Bostr.10689s0129, Bostr.10689s0130, Bostr.11568s0012, Bostr.11793s0022, Bostr.11793s0023, Bostr.11793s0043, Bostr.11793s0044, Bostr.11793s0118, Bostr.11793s0127, Bostr.12302s0004, Bostr.12302s0013, Bostr.12302s0048, Bostr.12302s0098, Bostr.12302s0102, Bostr.12302s0104, Bostr.12302s0129, Bostr.12302s0141, Bostr.12645s0001, Bostr.12645s0002, Bostr.12659s0006, Bostr.12659s0010, Bostr.12659s0014, Bostr.12659s0020,
Bostr.12659s0021, Bostr.12659s0022, Bostr.12659s0054, Bostr.12659s0083, Bostr.12659s0094, Bostr.12659s0100, Bostr.12659s0120, Bostr.12659s0127, Bostr.12659s0133, Bostr.12659s0190, Bostr.12659s0198, Bostr.12659s0202, Bostr.12659s0263, Bostr.12659s0284, Bostr.12659s0295, Bostr.12659s0348, Bostr.12659s0421, Bostr.12659s0422, Bostr.12722s0030, Bostr.12722s0036, Bostr.12863s0004, Bostr.13083s0023, Bostr.13129s0011, Bostr.13129s0016, Bostr.13129s0021,
Bostr.13129s0041, Bostr.13129s0042, Bostr.13129s0055, Bostr.13129s0057, Bostr.13129s0101, Bostr.13129s0102, Bostr.13129s0106, Bostr.13129s0107, Bostr.13129s0120, Bostr.13129s0148, Bostr.13129s0154, Bostr.13129s0161, Bostr.13129s0173, Bostr.13129s0222, Bostr.13129s0250, Bostr.13129s0255, Bostr.13129s0332, Bostr.13129s0354, Bostr.13129s0362, Bostr.13129s0363, Bostr.13129s0365, Bostr.13129s0396, Bostr.13129s0405, Bostr.13129s0414, Bostr.13129s0425,
Bostr.13129s0432, Bostr.13129s0483, Bostr.13129s0497, Bostr.13129s0511, Bostr.13158s0064, Bostr.13158s0073, Bostr.13158s0095, Bostr.13158s0096, Bostr.13158s0118, Bostr.13158s0140, Bostr.13158s0217, Bostr.13158s0259, Bostr.13158s0285, Bostr.13158s0297, Bostr.13158s0312, Bostr.13158s0353, Bostr.13158s0354, Bostr.13175s0002, Bostr.13175s0016, Bostr.13175s0031, Bostr.13175s0100, Bostr.13208s0046, Bostr.13208s0047, Bostr.13275s0001, Bostr.13404s0056,
Bostr.13671s0048, Bostr.13671s0050, Bostr.13671s0203, Bostr.13671s0243, Bostr.13671s0257, Bostr.13671s0258, Bostr.13671s0278, Bostr.13671s0291, Bostr.13671s0297, Bostr.13671s0352, Bostr.13671s0370, Bostr.13671s0446, Bostr.13671s0458, Bostr.13671s0465, Bostr.14419s0028, Bostr.14419s0061, Bostr.14419s0062, Bostr.14419s0068, Bostr.14419s0069, Bostr.14547s0008, Bostr.14547s0016, Bostr.1460s0022, Bostr.1460s0072, Bostr.1460s0116, Bostr.1460s0138,
Bostr.1460s0156, Bostr.1460s0163, Bostr.1460s0192, Bostr.1460s0194, Bostr.1460s0196, Bostr.1460s0197, Bostr.14881s0001, Bostr.14881s0003, Bostr.15654s0005, Bostr.15654s0046, Bostr.15697s0068, Bostr.15697s0072, Bostr.15697s0085, Bostr.15697s0092, Bostr.15697s0115, Bostr.15697s0162, Bostr.15697s0174, Bostr.15697s0175, Bostr.15697s0189, Bostr.15697s0196, Bostr.15697s0199, Bostr.15697s0223, Bostr.15697s0227, Bostr.15697s0229, Bostr.15697s0236,
Bostr.15697s0273, Bostr.15697s0366, Bostr.15697s0410, Bostr.15697s0432, Bostr.15697s0450, Bostr.15697s0455, Bostr.15774s0039, Bostr.15774s0114, Bostr.15774s0140, Bostr.15774s0166, Bostr.15774s0167, Bostr.15774s0203, Bostr.15774s0223, Bostr.15774s0242, Bostr.15774s0245, Bostr.15774s0279, Bostr.15774s0280, Bostr.1601s0002, Bostr.1601s0003, Bostr.16335s0016, Bostr.16335s0050, Bostr.16335s0077, Bostr.16335s0078, Bostr.16335s0080, Bostr.18351s0027,
Bostr.18351s0073, Bostr.18351s0074, Bostr.18351s0216, Bostr.18351s0233, Bostr.18351s0262, Bostr.18351s0282, Bostr.18351s0311, Bostr.18351s0312, Bostr.18351s0359, Bostr.18351s0379, Bostr.18351s0401, Bostr.18351s0421, Bostr.18351s0439, Bostr.18473s0012, Bostr.18473s0032, Bostr.18473s0046, Bostr.18473s0089, Bostr.18473s0090, Bostr.18473s0101, Bostr.18473s0104, Bostr.18473s0114, Bostr.18473s0151, Bostr.18473s0195, Bostr.18473s0293, Bostr.18473s0294,
Bostr.18473s0319, Bostr.18473s0334, Bostr.18473s0347, Bostr.18473s0362, Bostr.19046s0026, Bostr.19046s0043, Bostr.19046s0044, Bostr.19046s0068, Bostr.19412s0004, Bostr.19424s0012, Bostr.19424s0027, Bostr.19424s0028, Bostr.19424s0036, Bostr.19424s0113, Bostr.19424s0121, Bostr.19424s0154, Bostr.19424s0179, Bostr.19424s0200, Bostr.19424s0255, Bostr.19424s0303, Bostr.19424s0361, Bostr.19424s0395, Bostr.19424s0450, Bostr.19424s0526, Bostr.19424s0537,
Bostr.19424s0670, Bostr.19424s0687, Bostr.19424s0705, Bostr.19424s0725, Bostr.19424s0740, Bostr.19424s0778, Bostr.19424s0820, Bostr.19424s0842, Bostr.19424s0848, Bostr.19424s0851, Bostr.19424s0902, Bostr.19424s0908, Bostr.19424s0917, Bostr.19424s0925, Bostr.19424s0938, Bostr.19424s1013, Bostr.19424s1057, Bostr.19424s1076, Bostr.19424s1077, Bostr.19424s1091, Bostr.19424s1120, Bostr.19427s0008, Bostr.19427s0014, Bostr.19427s0015, Bostr.19427s0059,
Bostr.20055s0036, Bostr.20055s0040, Bostr.20055s0043, Bostr.20055s0075, Bostr.20129s0039, Bostr.20129s0043, Bostr.20129s0044, Bostr.20129s0053, Bostr.20129s0057, Bostr.20129s0086, Bostr.20129s0090, Bostr.20129s0114, Bostr.20129s0115, Bostr.20129s0135, Bostr.20129s0160, Bostr.20129s0175, Bostr.20129s0184, Bostr.20129s0212, Bostr.20129s0295, Bostr.20129s0296, Bostr.20129s0341, Bostr.20129s0446, Bostr.20129s0495, Bostr.20129s0512, Bostr.20129s0534,
Bostr.20129s0536, Bostr.2021s0018, Bostr.2021s0102, Bostr.2021s0109, Bostr.20505s0039, Bostr.20505s0040, Bostr.20505s0041, Bostr.20505s0042, Bostr.20505s0044, Bostr.20505s0065, Bostr.20505s0075, Bostr.20505s0099, Bostr.20505s0105, Bostr.20505s0107, Bostr.20505s0120, Bostr.20505s0140, Bostr.20505s0141, Bostr.20903s0005, Bostr.20903s0041, Bostr.20903s0062, Bostr.20903s0065, Bostr.20903s0103, Bostr.20903s0106, Bostr.20910s0009, Bostr.20910s0012,
Bostr.20910s0015, Bostr.20968s0002, Bostr.2128s0004, Bostr.2128s0040, Bostr.2128s0084, Bostr.2128s0123, Bostr.2128s0127, Bostr.2128s0154, Bostr.2128s0171, Bostr.21554s0008, Bostr.21942s0014, Bostr.2199s0002, Bostr.2199s0012, Bostr.2199s0027, Bostr.22157s0008, Bostr.22157s0068, Bostr.22252s0040, Bostr.22252s0041, Bostr.22252s0080, Bostr.22252s0081, Bostr.22252s0095, Bostr.22252s0096, Bostr.22252s0103, Bostr.22252s0104, Bostr.22252s0107,
Bostr.22252s0108, Bostr.22252s0112, Bostr.22252s0164, Bostr.22252s0173, Bostr.22252s0248, Bostr.22252s0251, Bostr.22252s0259, Bostr.22252s0273, Bostr.22252s0274, Bostr.22252s0278, Bostr.22252s0279, Bostr.22252s0310, Bostr.22252s0321, Bostr.22252s0328, Bostr.22252s0329, Bostr.22252s0342, Bostr.23794s0024, Bostr.23794s0058, Bostr.23794s0072, Bostr.23794s0115, Bostr.23794s0141, Bostr.23794s0157, Bostr.23794s0162, Bostr.23794s0170, Bostr.23794s0184,
Bostr.23794s0187, Bostr.23794s0193, Bostr.23794s0241, Bostr.23794s0322, Bostr.23794s0351, Bostr.23794s0357, Bostr.23794s0375, Bostr.23794s0387, Bostr.23794s0424, Bostr.23794s0430, Bostr.23794s0486, Bostr.23794s0501, Bostr.23794s0543, Bostr.23794s0568, Bostr.23794s0577, Bostr.23794s0597, Bostr.23794s0598, Bostr.23794s0607, Bostr.23794s0608, Bostr.23794s0611, Bostr.23794s0613, Bostr.23794s0649, Bostr.23794s0708, Bostr.23794s0731, Bostr.23794s0733,
Bostr.23794s0734, Bostr.23794s0739, Bostr.23794s0783, Bostr.23794s0784, Bostr.23794s0809, Bostr.23794s0854, Bostr.23794s0856, Bostr.23794s0857, Bostr.2392s0048, Bostr.23997s0007, Bostr.23997s0009, Bostr.24513s0011, Bostr.24513s0022, Bostr.24513s0026, Bostr.24513s0056, Bostr.24513s0105, Bostr.24513s0106, Bostr.24513s0112, Bostr.24513s0122, Bostr.24513s0128, Bostr.24513s0138, Bostr.24513s0156, Bostr.24513s0180, Bostr.24513s0190, Bostr.24513s0213,
Bostr.24513s0217, Bostr.25219s0040, Bostr.25219s0069, Bostr.25219s0090, Bostr.25219s0117, Bostr.25219s0125, Bostr.25219s0262, Bostr.25219s0303, Bostr.25219s0310, Bostr.25219s0383, Bostr.25219s0463, Bostr.25219s0468, Bostr.25219s0509, Bostr.25219s0510, Bostr.25219s0511, Bostr.25219s0544, Bostr.25219s0545, Bostr.25219s0555, Bostr.25463s0081, Bostr.25463s0184, Bostr.25463s0225, Bostr.25463s0235, Bostr.25463s0239, Bostr.25542s0003, Bostr.25542s0012,
Bostr.25542s0018, Bostr.25542s0047, Bostr.25542s0051, Bostr.25542s0100, Bostr.25542s0123, Bostr.25542s0161, Bostr.25542s0191, Bostr.25542s0236, Bostr.25570s0009, Bostr.2570s0005, Bostr.2570s0028, Bostr.2570s0067, Bostr.2570s0069, Bostr.2570s0155, Bostr.2570s0164, Bostr.2570s0189, Bostr.2570s0241, Bostr.2570s0242, Bostr.2570s0249, Bostr.2570s0268, Bostr.2570s0310, Bostr.2570s0311, Bostr.25993s0060, Bostr.25993s0076, Bostr.25993s0095,
Bostr.25993s0147, Bostr.25993s0181, Bostr.25993s0215, Bostr.25993s0230, Bostr.25993s0233, Bostr.25993s0274, Bostr.25993s0298, Bostr.25993s0337, Bostr.25993s0388, Bostr.25993s0515, Bostr.25993s0548, Bostr.26092s0002, Bostr.2618s0006, Bostr.2618s0016, Bostr.2618s0027, Bostr.2618s0038, Bostr.26326s0005, Bostr.26326s0063, Bostr.26326s0073, Bostr.26326s0093, Bostr.26326s0106, Bostr.26527s0085, Bostr.26527s0086, Bostr.26527s0108, Bostr.26527s0130,
Bostr.26527s0205, Bostr.26527s0206, Bostr.26527s0232, Bostr.26527s0236, Bostr.26527s0239, Bostr.26527s0243, Bostr.26527s0277, Bostr.26527s0278, Bostr.26527s0285, Bostr.26527s0336, Bostr.26527s0353, Bostr.26527s0363, Bostr.26527s0391, Bostr.26527s0413, Bostr.26527s0418, Bostr.26527s0437, Bostr.26527s0442, Bostr.26527s0471, Bostr.26675s0031, Bostr.26675s0037, Bostr.26675s0080, Bostr.26675s0132, Bostr.26675s0187, Bostr.26675s0195, Bostr.26675s0281,
Bostr.26675s0321, Bostr.26675s0333, Bostr.26675s0346, Bostr.26675s0347, Bostr.26675s0384, Bostr.26675s0395, Bostr.26675s0436, Bostr.26833s0005, Bostr.26833s0011, Bostr.26833s0030, Bostr.26833s0058, Bostr.26833s0059, Bostr.26833s0072, Bostr.26833s0123, Bostr.26833s0141, Bostr.26833s0151, Bostr.26833s0168, Bostr.26833s0180, Bostr.26833s0213, Bostr.26833s0247, Bostr.26833s0260, Bostr.26833s0304, Bostr.26833s0323, Bostr.26833s0338, Bostr.26833s0353,
Bostr.26833s0399, Bostr.26833s0473, Bostr.26833s0509, Bostr.26833s0526, Bostr.26833s0551, Bostr.26833s0587, Bostr.26833s0607, Bostr.26833s0612, Bostr.26833s0677, Bostr.26833s0697, Bostr.26833s0713, Bostr.26833s0718, Bostr.26833s0720, Bostr.26833s0736, Bostr.26833s0744, Bostr.26833s0753, Bostr.26833s0777, Bostr.26833s0889, Bostr.26833s0897, Bostr.26833s0902, Bostr.26833s0942, Bostr.26833s0950, Bostr.26833s0952, Bostr.26959s0005, Bostr.26959s0006,
Bostr.26959s0046, Bostr.26959s0049, Bostr.26959s0173, Bostr.26959s0360, Bostr.26959s0404, Bostr.26959s0417, Bostr.27895s0067, Bostr.27895s0125, Bostr.27895s0148, Bostr.27895s0149, Bostr.27895s0168, Bostr.27991s0019, Bostr.27991s0020, Bostr.27991s0043, Bostr.27991s0078, Bostr.27991s0086, Bostr.27991s0136, Bostr.27991s0164, Bostr.27991s0194, Bostr.27991s0219, Bostr.28243s0060, Bostr.28625s0032, Bostr.28625s0075, Bostr.28625s0076, Bostr.28625s0146,
Bostr.28625s0149, Bostr.28625s0188, Bostr.28625s0190, Bostr.28625s0215, Bostr.28625s0233, Bostr.28625s0292, Bostr.28625s0293, Bostr.28625s0295, Bostr.28625s0299, Bostr.28794s0002, Bostr.2902s0003, Bostr.2902s0022, Bostr.2902s0062, Bostr.2902s0075, Bostr.2902s0104, Bostr.2902s0112, Bostr.2902s0118, Bostr.2902s0165, Bostr.2902s0181, Bostr.2902s0220, Bostr.2902s0266, Bostr.2902s0282, Bostr.2902s0299, Bostr.2902s0311, Bostr.2902s0356,
Bostr.2902s0364, Bostr.2902s0372, Bostr.29044s0040, Bostr.29044s0102, Bostr.29044s0110, Bostr.29044s0111, Bostr.29223s0041, Bostr.29223s0047, Bostr.29223s0123, Bostr.29223s0125, Bostr.29223s0133, Bostr.29223s0136, Bostr.29268s0001, Bostr.29827s0001, Bostr.29827s0058, Bostr.29827s0064, Bostr.29827s0078, Bostr.29827s0105, Bostr.29827s0198, Bostr.29827s0253, Bostr.2983s0045, Bostr.2983s0049, Bostr.2983s0087, Bostr.2983s0110, Bostr.2983s0129,
Bostr.2983s0150, Bostr.2983s0172, Bostr.30057s0093, Bostr.30275s0007, Bostr.30275s0022, Bostr.30275s0075, Bostr.30275s0086, Bostr.30275s0127, Bostr.30275s0134, Bostr.30275s0150, Bostr.30275s0165, Bostr.30275s0195, Bostr.30275s0245, Bostr.30275s0246, Bostr.30275s0349, Bostr.30275s0369, Bostr.30275s0475, Bostr.30275s0476, Bostr.3053s0021, Bostr.3148s0011, Bostr.3148s0023, Bostr.3148s0035, Bostr.3148s0086, Bostr.3148s0125, Bostr.3148s0132,
Bostr.3148s0166, Bostr.3279s0022, Bostr.3288s0032, Bostr.3288s0034, Bostr.3288s0082, Bostr.3288s0094, Bostr.3288s0149, Bostr.3288s0175, Bostr.3288s0214, Bostr.3359s0003, Bostr.3359s0030, Bostr.3359s0090, Bostr.3359s0095, Bostr.3359s0096, Bostr.3359s0133, Bostr.3359s0134, Bostr.3359s0135, Bostr.3359s0177, Bostr.3640s0010, Bostr.3640s0020, Bostr.3640s0055, Bostr.3640s0067, Bostr.3640s0100, Bostr.3640s0177, Bostr.3751s0003,
Bostr.4824s0031, Bostr.4824s0045, Bostr.4824s0062, Bostr.4824s0069, Bostr.4824s0071, Bostr.4825s0015, Bostr.5022s0010, Bostr.5022s0057, Bostr.5022s0058, Bostr.5022s0107, Bostr.5022s0108, Bostr.5022s0151, Bostr.5224s0004, Bostr.5325s0096, Bostr.5325s0110, Bostr.5325s0111, Bostr.5325s0116, Bostr.5325s0122, Bostr.5325s0145, Bostr.5763s0013, Bostr.5763s0014, Bostr.5763s0019, Bostr.5763s0053, Bostr.5763s0055, Bostr.5763s0067,
Bostr.5763s0068, Bostr.5763s0080, Bostr.5763s0085, Bostr.6251s0045, Bostr.6251s0051, Bostr.6251s0062, Bostr.6251s0076, Bostr.6251s0111, Bostr.6251s0144, Bostr.6251s0164, Bostr.6251s0174, Bostr.6758s0034, Bostr.6758s0084, Bostr.6864s0006, Bostr.6864s0031, Bostr.6864s0036, Bostr.6864s0047, Bostr.6864s0048, Bostr.6864s0134, Bostr.6864s0158, Bostr.6864s0169, Bostr.6864s0186, Bostr.6864s0232, Bostr.6864s0249, Bostr.7128s0021,
Bostr.7128s0022, Bostr.7128s0024, Bostr.7128s0025, Bostr.7128s0062, Bostr.7128s0074, Bostr.7128s0108, Bostr.7128s0130, Bostr.7128s0133, Bostr.7128s0135, Bostr.7128s0153, Bostr.7128s0184, Bostr.7128s0240, Bostr.7128s0248, Bostr.7128s0252, Bostr.7128s0258, Bostr.7128s0270, Bostr.7128s0282, Bostr.7128s0328, Bostr.7128s0393, Bostr.7128s0428, Bostr.7128s0450, Bostr.7128s0451, Bostr.7128s0484, Bostr.7128s0499, Bostr.7128s0535,
Bostr.7128s0552, Bostr.7128s0590, Bostr.7128s0610, Bostr.7128s0633, Bostr.7128s0634, Bostr.7128s0635, Bostr.7128s0661, Bostr.7128s0678, Bostr.7128s0691, Bostr.7128s0696, Bostr.7200s0016, Bostr.7200s0045, Bostr.7200s0046, Bostr.7200s0061, Bostr.7200s0082, Bostr.7200s0095, Bostr.7200s0191, Bostr.7305s0022, Bostr.7305s0023, Bostr.7305s0069, Bostr.7365s0055, Bostr.7365s0057, Bostr.7867s0004, Bostr.7867s0010, Bostr.7867s0037,
Bostr.7867s0040, Bostr.7867s0147, Bostr.7867s0148, Bostr.7867s0251, Bostr.7867s0253, Bostr.7867s0288, Bostr.7867s0318, Bostr.7867s0365, Bostr.7867s0405, Bostr.7867s0451, Bostr.7867s0478, Bostr.7867s0512, Bostr.7867s0513, Bostr.7867s0516, Bostr.7867s0517, Bostr.7867s0532, Bostr.7867s0567, Bostr.7867s0654, Bostr.7867s0667, Bostr.7867s0763, Bostr.7867s0799, Bostr.7867s0800, Bostr.7867s0830, Bostr.7867s0831, Bostr.7867s0833,
Bostr.7867s0834, Bostr.7867s0835, Bostr.7867s0877, Bostr.7867s0883, Bostr.7867s0926, Bostr.7867s0927, Bostr.7867s0988, Bostr.7867s1076, Bostr.7867s1084, Bostr.7867s1129, Bostr.7867s1139, Bostr.7867s1157, Bostr.7867s1171, Bostr.7867s1174, Bostr.7867s1200, Bostr.7867s1225, Bostr.7867s1237, Bostr.7867s1259, Bostr.7867s1261, Bostr.7867s1272, Bostr.7867s1280, Bostr.7867s1294, Bostr.7867s1317, Bostr.7867s1421, Bostr.7867s1423,
Bostr.7867s1460, Bostr.7867s1466, Bostr.7867s1509, Bostr.7867s1597, Bostr.7867s1616, Bostr.7867s1617, Bostr.7903s0005, Bostr.7903s0009, Bostr.7903s0029, Bostr.7903s0049, Bostr.7903s0109, Bostr.7903s0113, Bostr.7903s0117, Bostr.7903s0131, Bostr.7921s0001, Bostr.8705s0001, Bostr.8819s0095, Bostr.9345s0008, Bostr.9345s0010, Bostr.9345s0012, Bostr.9345s0043, Bostr.9345s0046, Bostr.9345s0049, Bostr.9638s0018, Bostr.9638s0049,
Bostr.9638s0084, Bostr.9638s0115
